One subsystem of EMBL GEMs Streptomyces guanduensis CGMCC 4 2022, a genome-scale metabolic model of Streptomyces guanduensis CGMCC 4 2022: 7 reactions and 6 genes.
The model file names no subsystems; reactions are grouped by the subsystem or pathway that their identifiers have in BiGG, VMH, KEGG or MetaCyc, so a group may be only a fragment of its pathway.

reaction | equation | compartment | EC | gene rule | PMID
D alanyl aminopeptidase | D-Alanyl-D-alanine + H2O -> 2 D-Alanine | extracellular space | 3.4.13.22 | WP_093786306.1 | -
Dihydroxy acid dehydratase  2 3 dihydroxy 3 methylpentanoate | (R)-2,3-Dihydroxy-3-methylpentanoate -> H2O + R 2 Oxo 3 methylpentanoate | cytosol | - | - | -
Isoleucine dehydrogenase | H2O + L-Isoleucine + NAD+ <-> H+ + NADH + Ammonium + R 2 Oxo 3 methylpentanoate | cytosol | 1.4.1.20, 1.4.1.9 | WP_093783291.1 | -
Gamma glutamyltransferase | Reduced glutathione + H2O <-> Cys-Gly + L-Glutamate | extracellular space | 3.4.19, 3.4.19.13 | WP_093787662.1 | -
Imidazolonepropionase | H2O + 4-Imidazolone-5-propanoate -> N-Formimidoyl-L-glutamate | cytosol | 3.5.2, 3.5.2.7 | WP_093784856.1 | -
Ornithine carbamoyltransferase | Carbamoyl phosphate + L Ornithine <-> L-Citrulline + H+ + Phosphate | cytosol | 2.1.3.3 | WP_093784035.1 | -
Ornithine transaminase | 2-Oxoglutarate + L Ornithine -> L-Glutamate + L-Glutamate 5-semialdehyde | cytosol | 2.6.1.13 | WP_093786188.1 | -

Genes: WP_093786306.1, WP_093787662.1, WP_093783291.1, WP_093784856.1, WP_093784035.1, WP_093786188.1

Subsystem: Amino acids and related molecules